Protoporphyrin-IX biosynthesis in Desulfobulbus oralis

Class: Porphyrin-containing compound metabolism. Proteins placed by automatic annotation (unreviewed entries).

Sub-pathway: 5-aminolevulinate from L-glutamyl-tRNA(Glu)
Step 1 of 2: glutamyl-tRNA reductase (EC 1.2.1.70). Genes: hemA (CAY53_09800, A0A2L1GPW5)
  (S)-4-amino-5-oxopentanoate + tRNA(Glu) + NADP(+) = L-glutamyl-tRNA(Glu) + NADPH + H(+) [RHEA:12344]
Step 2 of 2: glutamate-1-semialdehyde 2,1-aminomutase (EC 5.4.3.8). Genes: hemL (CAY53_04540, A0A2L1GMC4)
  (S)-4-amino-5-oxopentanoate = 5-aminolevulinate [RHEA:14265]

Sub-pathway: coproporphyrinogen-III from 5-aminolevulinate
Step 1 of 4: porphobilinogen synthase (EC 4.2.1.24). Genes: CAY53_05930 (A0A2L1GN52)
  2 5-aminolevulinate = porphobilinogen + 2 H2O + H(+) [RHEA:24064]
Step 2 of 4: hydroxymethylbilane synthase (EC 2.5.1.61). Genes: hemC (CAY53_00480, A0A2L1GKG1)
  4 porphobilinogen + H2O = hydroxymethylbilane + 4 NH4(+) [RHEA:13185]
Step 4 of 4: uroporphyrinogen decarboxylase (EC 4.1.1.37). Genes: hemE (CAY53_04995, A0A2L1GMN7)
  uroporphyrinogen III + 4 H(+) = coproporphyrinogen III + 4 CO2 [RHEA:19865]
